# Pyruvate metabolism - Methylobacter arcticus
KEGG pathway maac00620
Organism: Methylobacter arcticus (Prokaryotes > Bacteria > other Gammaproteobacteria > Methylobacter)
Genes are placed on KEGG's reference pathway by orthology. The organism may not use every step.
Only part of this genome's gene assignments is listed here.
Class: Metabolism > Carbohydrate metabolism

[Reactions]
  Phosphoenolpyruvate => Pyruvate. ATP + Pyruvate <=> ADP + Phosphoenolpyruvate (R00200, EC 2.7.1.40). Catalysed by pyruvate kinase: pyk (ABXJ76_17200).
  Acetate <=> Acetyl adenylate. ATP + Acetate <=> Diphosphate + Acetyl adenylate (R00316, EC 6.2.1.1). Catalysed by acetyl-CoA synthetase: acs (ABXJ76_03895).
  Acetyl adenylate <=> Acetyl-CoA. Acetyl adenylate + CoA <=> AMP + Acetyl-CoA (R00236, EC 6.2.1.1). Catalysed by acetyl-CoA synthetase: acs.
  Phosphoenolpyruvate => Pyruvate. Nucleoside triphosphate + Pyruvate <=> NDP + Phosphoenolpyruvate (R02320, EC 2.7.1.40). Catalysed by pyruvate kinase: pyk.
  (S)-Malate <=> Fumarate. (S)-Malate <=> Fumarate + H2O (R01082, EC 4.2.1.2). Catalysed by fumarate hydratase, class II: fumC (ABXJ76_04605).
